One subsystem of 1796606.3 (emmamglass/ProbioticsAndWomensHealth), a genome-scale metabolic model of Cupriavidus nantongensis: 3 reactions and 2 genes.
The model file names no subsystems; reactions are grouped by the subsystem or pathway that their identifiers have in BiGG, VMH, KEGG or MetaCyc, so a group may be only a fragment of its pathway.
Identifiers like cti:RALTA_A1192 are KEGG genes, often of other species, which seem to stand in for this genome's matching genes.

- Inositol 1-phosphate + H2O -> L-Inositol + Phosphate in the cytosol. 1D-myo-Inositol 1-phosphate phosphohydrolase (EC 3.1.3.25), encoded by cti:RALTA_A1192.
- Inositol 4-phosphate + H2O -> Phosphate + L-Inositol in the cytosol. 1D-myo-Inositol 4-phosphate phosphohydrolase (EC 3.1.3.25), encoded by cti:RALTA_A1192.
- Phytate + H2O <-> Inositol 1,2,4,5,6-pentakisphosphate + Phosphate in the cytosol. Myo-Inositol-Hexaphosphate 3-Phosphohydrolase (EC 3.1.3.62, 3.1.3.8), encoded by obg:Verru16b_01485.

Genes: cti:RALTA_A1192, obg:Verru16b_01485

Subsystem: Inositol phosphate metabolism